Organism: Penicillium polonicum. Proteins placed by automatic annotation (unreviewed entries).

Member: glycine hydroxymethyltransferase (EC 2.1.2.1). Genes: PENPOL_c001G07348 (A0A1V6P2T9), PENPOL_c001G02004 (A0A1V6P3G8)
  (6R)-5,10-methylene-5,6,7,8-tetrahydrofolate + glycine + H2O = (6S)-5,6,7,8-tetrahydrofolate + L-serine [RHEA:15481]
Other members. Genes: PENPOL_c003G05262 (A0A1V6NRU8), PENPOL_c001G05334 (A0A1V6P576)

Pathway: tetrahydrofolate interconversion (one-carbon metabolism) in Penicillium polonicum.
